One subsystem of EMBL GEMs Desulfonatronovibrio hydrogenovorans DSM 9292, a genome-scale metabolic model of Desulfonatronovibrio hydrogenovorans DSM 9292: 9 reactions and 3 genes.
The model file names no subsystems; reactions are grouped by the subsystem or pathway that their identifiers have in BiGG, VMH, KEGG or MetaCyc, so a group may be only a fragment of its pathway.

- H2O + Two linked disacharide pentapeptide and tripeptide murein units (uncrosslinked, middle of chain) => D-Alanine + Two linked disacharide tetrapeptide and tripeptide murein units (uncrosslinked, middle of chain) in the periplasm. Murein D,D-carboxypeptidase (murein5p3p) (periplasm) (EC 3.4.16.4), no gene assigned.
- 2 Undecaprenyl-diphospho-N-acetylmuramoyl-(N-acetylglucosamine)-L-ala-D-glu-meso-2,6-diaminopimeloyl-D-ala-D-ala [cytosol] => 2 H+ [cytosol] + 2 Undecaprenyl diphosphate [cytosol] + Two linked disacharide pentapeptide murein units (uncrosslinked, middle of chain) [periplasm]. Murein polymerizing transglycosylase, encoded by WP_028574265.1 or WP_035244262.1.
- Two linked disacharide pentapeptide murein units (uncrosslinked, middle of chain) => D-Alanine + Two disacharide linked murein units, pentapeptide crosslinked tetrapeptide (A2pm->D-ala) (middle of chain) in the periplasm. Murein crosslinking transpeptidase 1A:(A2pm->D-ala) (periplasm), encoded by WP_028574092.1.
- H2O + Two disacharide linked murein units, pentapeptide crosslinked tetrapeptide (A2pm->D-ala) (middle of chain) => D-Alanine + Two disacharide linked murein units, tetrapeptide corsslinked tetrapeptide (A2pm->D-ala) (middle of chain) in the periplasm. Murein D,D-carboxypeptidase (murein5px4p) (periplasm) (EC 3.4.16.4), no gene assigned.
- Two linked disacharide pentapeptide murein units (uncrosslinked, middle of chain) => D-Alanyl-D-alanine + Two disacharide linked murein units, pentapeptide corsslinked tripeptide (A2pm->A2pm) (middle of chain) in the periplasm. Murein crosslinking transpeptidase 1B:(A2pm->A2pm) (periplasm), encoded by WP_028574092.1.
- H2O + Two disacharide linked murein units, pentapeptide corsslinked tripeptide (A2pm->A2pm) (middle of chain) => D-Alanyl-D-alanine + Two disacharide linked murein units, tripeptide crosslinked tripeptide (A2pm->A2pm) (middle of chain) in the periplasm. Murein L,D-carboxypeptidase (murein5px3p) (periplasm) (EC 3.4.17.13), no gene assigned.
- Undecaprenyl-diphospho-N-acetylmuramoyl-(N-acetylglucosamine)-L-ala-D-glu-meso-2,6-diaminopimeloyl-D-ala-D-ala [cytosol] + Two linked disacharide pentapeptide murein units (uncrosslinked, middle of chain) [periplasm] => H+ [cytosol] + Undecaprenyl diphosphate [cytosol] + Three linked disacharide pentapeptide murein units (uncrosslinked, middle of chain) [periplasm]. Murein polymerizing transglycosylase 2 (three linked units), no gene assigned.
- Three linked disacharide pentapeptide murein units (uncrosslinked, middle of chain) => 2 D-Alanine + Three disacharide linked murein units (pentapeptide crosslinked tetrapeptide (A2pm->D-ala) tetrapeptide corsslinked tetrapeptide (A2pm->D-ala)) (middle of chain) in the periplasm. Murein crosslinking transpeptidase 1A:(A2pm->D-ala) (periplasm), encoded by WP_028574092.1.
- H2O + Three disacharide linked murein units (pentapeptide crosslinked tetrapeptide (A2pm->D-ala) tetrapeptide corsslinked tetrapeptide (A2pm->D-ala)) (middle of chain) => D-Alanine + Three disacharide linked murein units (tetrapeptide crosslinked tetrapeptide (A2pm->D-ala) & tetrapeptide corsslinked tetrapeptide (A2pm->D-ala)) (middle of chain) in the periplasm. Murein D,D-carboxypeptidase (murein5px4px4p) (periplasm) (EC 3.4.16.4), no gene assigned.

Genes: WP_028574092.1, WP_028574265.1, WP_035244262.1

Subsystem: Murein Biosynthesis